Organism: [Borrelia] finlandensis. Proteins placed by automatic annotation (unreviewed entries).

Sub-pathway: (S)-3-hydroxy-3-methylglutaryl-CoA from (R)-mevalonate
Step 1 of 1: hydroxymethylglutaryl-CoA reductase (EC 1.1.1.88). Genes: BSV1_0713 (A0A826GWU1)
  (R)-mevalonate + 2 NAD(+) + CoA = (3S)-3-hydroxy-3-methylglutaryl-CoA + 2 NADH + 2 H(+) [RHEA:14833]

Pathway: (R)-mevalonate degradation (metabolic intermediate metabolism) in [Borrelia] finlandensis.
